Aromatic amino acid biosynthesis in Stella humosa ATCC 43930

Genome GCF_006738645.1 (Alphaproteobacteria); 18 of 23 orthologous groups present.

- AroG2, 3-deoxy-D-arabino-heptulosonate 7-phosphate (DAHP) synthase (COG3200; EC 2.5.1.54): STVA_RS08700 (WP_123689028.1, 461 aa)
  D-erythrose 4-phosphate + phosphoenolpyruvate + H2O = 7-phospho-2-dehydro-3-deoxy-D-arabino-heptonate + phosphate
- AroB, 3-dehydroquinate synthetase (COG0337; EC 4.2.3.4): STVA_RS25345 (WP_123690820.1, 378 aa)
  7-phospho-2-dehydro-3-deoxy-D-arabino-heptonate = 3-dehydroquinate + phosphate
- AroQ, 3-dehydroquinate dehydratase (COG0757; EC 4.2.1.10): STVA_RS08350 (WP_123689086.1, 152 aa)
  3-dehydroquinate = 3-dehydroshikimate + H2O
- AroE, Shikimate 5-dehydrogenase (COG0169; EC 1.1.1.25): STVA_RS24985 (WP_123690942.1, 275 aa), STVA_RS26310 (WP_179955427.1, 284 aa)
  shikimate + NADP(+) = 3-dehydroshikimate + NADPH + H(+)
- AroK, Shikimate kinase (COG0703; EC 2.7.1.71): STVA_RS25340 (WP_123691364.1, 182 aa)
  shikimate + ATP = 3-phosphoshikimate + ADP + H(+)
- AroA, 5-enolpyruvylshikimate-3-phosphate synthase (COG0128; EC 2.5.1.19): STVA_RS00350 (WP_123690072.1, 457 aa)
  3-phosphoshikimate + phosphoenolpyruvate = 5-O-(1-carboxyvinyl)-3-phosphoshikimate + phosphate
- AroC, Chorismate synthase (COG0082; EC 4.2.3.5): STVA_RS02150 (WP_123695617.1, 366 aa)
  5-O-(1-carboxyvinyl)-3-phosphoshikimate = chorismate + phosphate
- PheA, Chorismate mutase (COG1605; EC 5.4.99.5): STVA_RS24385 (WP_123691146.1, 289 aa)
  chorismate = prephenate
- PheA2, Prephenate dehydratase (COG0077; EC 4.2.1.51): STVA_RS25800 (WP_245978341.1, 290 aa)
  prephenate + H(+) = 3-phenylpyruvate + CO2 + H2O
- TyrA, Prephenate dehydrogenase (COG0287; EC 1.3.1.12): STVA_RS24395 (WP_245978355.1, 291 aa), STVA_RS24400 (WP_123691140.1, 313 aa)
  prephenate + NAD(+) = 3-(4-hydroxyphenyl)pyruvate + CO2 + NADH
- TrpE, Anthranilate/para-aminobenzoate synthases component I (COG0147): STVA_RS13075 (WP_123688370.1, 501 aa), STVA_RS16150 (WP_123695035.1, 718 aa)
- PabA, Anthranilate/para-aminobenzoate synthase component II (glutamine amidotransferase) (COG0512): STVA_RS13085 (WP_123688372.1, 200 aa), STVA_RS16150 (WP_123695035.1, 718 aa)
- TrpD, Anthranilate phosphoribosyltransferase glycosyltransferase domain (COG0547; EC 2.4.2.18): STVA_RS13090 (WP_123688816.1, 348 aa)
  N-(5-phospho-beta-D-ribosyl)anthranilate + diphosphate = 5-phospho-alpha-D-ribose 1-diphosphate + anthranilate
- TrpF, Phosphoribosylanthranilate isomerase (COG0135; EC 5.3.1.24): STVA_RS00315 (WP_123690079.1, 214 aa)
  N-(5-phospho-beta-D-ribosyl)anthranilate = 1-(2-carboxyphenylamino)-1-deoxy-D-ribulose 5-phosphate
- TrpC, Indole-3-glycerol phosphate synthase (COG0134; EC 4.1.1.48): STVA_RS13095 (WP_123688373.1, 269 aa)
  1-(2-carboxyphenylamino)-1-deoxy-D-ribulose 5-phosphate + H(+) = (1S,2R)-1-C-(indol-3-yl)glycerol 3-phosphate + CO2 + H2O
- TrpA, Tryptophan synthase alpha chain (COG0159; EC 4.2.1.20): STVA_RS00265 (WP_123690088.1, 279 aa)
  (1S,2R)-1-C-(indol-3-yl)glycerol 3-phosphate + L-serine = D-glyceraldehyde 3-phosphate + L-tryptophan + H2O
- TrpB, Tryptophan synthase beta chain (COG0133; EC 4.2.1.20): STVA_RS00260 (WP_123690089.1, 403 aa)
  (1S,2R)-1-C-(indol-3-yl)glycerol 3-phosphate + L-serine = D-glyceraldehyde 3-phosphate + L-tryptophan + H2O
- TrpB2, Predicted alternative tryptophan synthase beta-subunit (paralog of TrpB) (COG1350; EC 4.2.1.20): STVA_RS02840 (WP_123694393.1, 454 aa)
  (1S,2R)-1-C-(indol-3-yl)glycerol 3-phosphate + L-serine = D-glyceraldehyde 3-phosphate + L-tryptophan + H2O
Not found in this genome: AroGA (COG2876), AroG1 (COG0722), AroD (COG0710), AroK2 (COG1685), AroH (COG4401)
